PpGpp biosynthesis in Sharpea porci

Class: Purine metabolism. Proteins placed by automatic annotation (unreviewed entries).

Sub-pathway: ppGpp from GTP
Step 1 of 2: GTP diphosphokinase (EC 2.7.6.5). Genes: FYJ79_06650 (A0A844FV11)
  GTP + ATP = guanosine 3'-diphosphate 5'-triphosphate + AMP [RHEA:22088]

Not placed at a step:
Other members. Genes: FYJ79_03285 (A0A844FT61), FYJ79_09900 (A0A844FUZ5)
